# Sobic.003G352200 targets

Organism: Sorghum bicolor
Source: PlantRegMap
Method: promoter motif matches that lie in conserved elements or pass the FunTFBS conservation filter

Targets with a functional binding site (FunTFBS) (21):
Sobic.001G062800 Sobic.001G126000 Sobic.001G151200 Sobic.001G204300 Sobic.001G434600 Sobic.002G134001 Sobic.002G391200 Sobic.003G134500 Sobic.004G017600 Sobic.004G087800 Sobic.004G126700 Sobic.004G198100 Sobic.004G248100 Sobic.005G005000 Sobic.005G056800 Sobic.005G144101 Sobic.006G179000 Sobic.007G049800 Sobic.007G219400 Sobic.010G162800 Sobic.010G248800

Targets with a motif in a conserved element (55):
Sobic.001G012200, Sobic.001G054400, Sobic.001G070300, Sobic.001G210000, Sobic.001G284900, Sobic.001G310200, Sobic.001G388000, Sobic.001G391500, Sobic.001G437801, Sobic.001G458900, Sobic.001G521300, Sobic.002G255000, Sobic.002G309150, Sobic.002G400400, Sobic.002G417000, Sobic.003G107700, Sobic.003G141800, Sobic.003G232200, Sobic.003G239000, Sobic.003G304800, Sobic.003G380300, Sobic.003G392275, Sobic.003G398800, Sobic.004G042600, Sobic.004G115600,
Sobic.004G208100, Sobic.004G208201, Sobic.004G245100, Sobic.004G339000, Sobic.005G029600, Sobic.006G026200, Sobic.006G031400, Sobic.006G031500, Sobic.006G138900, Sobic.006G144300, Sobic.006G144400, Sobic.006G193801, Sobic.006G198500, Sobic.006G212200, Sobic.006G212300, Sobic.006G242500, Sobic.007G139600, Sobic.008G140700, Sobic.009G058600, Sobic.009G131200, Sobic.009G165200, Sobic.010G073800, Sobic.010G073900, Sobic.010G078800, Sobic.010G102000,
Sobic.010G164800, Sobic.010G212350, Sobic.010G227950, Sobic.010G250700, Sobic.K005800
